A KEGG organism pathway
Organism: Shewanella eurypsychrophilus (Prokaryotes > Bacteria > other Gammaproteobacteria > Shewanella)
Derived from the reference map by orthology, which does not show that the pathway is active here.

Reaction sequence 1 (genes listed for only part of it):
Step 1: Palmitoyl-CoA => trans-Hexadec-2-enoyl-CoA. Palmitoyl-CoA + FAD <=> trans-Hexadec-2-enoyl-CoA + FADH2 (R01279, EC 1.3.8.7, 1.3.99.-). Catalysed by acyl-CoA dehydrogenase: FM038_018280; acyl-CoA dehydrogenase: fadE (FM038_010890), FM038_011240, FM038_016430.
Step 2: trans-Hexadec-2-enoyl-CoA <=> (S)-3-Hydroxyhexadecanoyl-CoA. (S)-3-Hydroxyhexadecanoyl-CoA <=> trans-Hexadec-2-enoyl-CoA + H2O (R04738, EC 4.2.1.17). Catalysed by 3-hydroxyacyl-CoA dehydrogenase / enoyl-CoA hydratase / 3-hydroxybutyryl-CoA epimerase: fadJ (FM038_008240); 3-hydroxyacyl-CoA dehydrogenase / enoyl-CoA hydratase / 3-hydroxybutyryl-CoA epimerase / enoyl-CoA isomerase: fadB (FM038_000095).
Step 3: (S)-3-Hydroxyhexadecanoyl-CoA <=> 3-Oxopalmitoyl-CoA. (S)-3-Hydroxyhexadecanoyl-CoA + NAD+ <=> 3-Oxopalmitoyl-CoA + NADH + H+ (R04737, EC 1.1.1.35). Catalysed by 3-hydroxyacyl-CoA dehydrogenase / enoyl-CoA hydratase / 3-hydroxybutyryl-CoA epimerase: fadJ; 3-hydroxyacyl-CoA dehydrogenase / enoyl-CoA hydratase / 3-hydroxybutyryl-CoA epimerase / enoyl-CoA isomerase: fadB.
Step 4: 3-Oxopalmitoyl-CoA <=> Tetradecanoyl-CoA + Acetyl-CoA. Tetradecanoyl-CoA + Acetyl-CoA <=> CoA + 3-Oxopalmitoyl-CoA (R03991, EC 2.3.1.16). Catalysed by acetyl-CoA acyltransferase: fadA (FM038_000090), fadI (FM038_008235).
Step 5: Tetradecanoyl-CoA => trans-Tetradec-2-enoyl-CoA. Tetradecanoyl-CoA + FAD <=> trans-Tetradec-2-enoyl-CoA + FADH2 (R03990, EC 1.3.8.7, 1.3.99.-). Catalysed by acyl-CoA dehydrogenase: FM038_018280; acyl-CoA dehydrogenase: fadE, FM038_011240, FM038_016430.
Step 6: trans-Tetradec-2-enoyl-CoA <=> (S)-3-Hydroxytetradecanoyl-CoA. (S)-3-Hydroxytetradecanoyl-CoA <=> trans-Tetradec-2-enoyl-CoA + H2O (R04740, EC 4.2.1.17). Catalysed by 3-hydroxyacyl-CoA dehydrogenase / enoyl-CoA hydratase / 3-hydroxybutyryl-CoA epimerase: fadJ; 3-hydroxyacyl-CoA dehydrogenase / enoyl-CoA hydratase / 3-hydroxybutyryl-CoA epimerase / enoyl-CoA isomerase: fadB.
Step 7: (S)-3-Hydroxytetradecanoyl-CoA <=> 3-Oxotetradecanoyl-CoA. (S)-3-Hydroxytetradecanoyl-CoA + NAD+ <=> 3-Oxotetradecanoyl-CoA + NADH (R04739, EC 1.1.1.35). Catalysed by 3-hydroxyacyl-CoA dehydrogenase / enoyl-CoA hydratase / 3-hydroxybutyryl-CoA epimerase: fadJ; 3-hydroxyacyl-CoA dehydrogenase / enoyl-CoA hydratase / 3-hydroxybutyryl-CoA epimerase / enoyl-CoA isomerase: fadB.
Step 8: 3-Oxotetradecanoyl-CoA <=> Lauroyl-CoA + Acetyl-CoA. Lauroyl-CoA + Acetyl-CoA <=> CoA + 3-Oxotetradecanoyl-CoA (R03858, EC 2.3.1.16). Catalysed by acetyl-CoA acyltransferase: fadA, fadI.
Step 9: Lauroyl-CoA => 2-trans-Dodecenoyl-CoA. Lauroyl-CoA + FAD <=> 2-trans-Dodecenoyl-CoA + FADH2 (R03857, EC 1.3.8.7, 1.3.99.-). Catalysed by acyl-CoA dehydrogenase: FM038_018280; acyl-CoA dehydrogenase: fadE, FM038_011240, FM038_016430.
Step 10: 2-trans-Dodecenoyl-CoA <=> (S)-3-Hydroxydodecanoyl-CoA. (S)-3-Hydroxydodecanoyl-CoA <=> 2-trans-Dodecenoyl-CoA + H2O (R04170, EC 4.2.1.17). Catalysed by 3-hydroxyacyl-CoA dehydrogenase / enoyl-CoA hydratase / 3-hydroxybutyryl-CoA epimerase: fadJ; 3-hydroxyacyl-CoA dehydrogenase / enoyl-CoA hydratase / 3-hydroxybutyryl-CoA epimerase / enoyl-CoA isomerase: fadB.
Step 11: (S)-3-Hydroxydodecanoyl-CoA <=> 3-Oxododecanoyl-CoA. (S)-3-Hydroxydodecanoyl-CoA + NAD+ <=> 3-Oxododecanoyl-CoA + NADH + H+ (R04741, EC 1.1.1.35). Catalysed by 3-hydroxyacyl-CoA dehydrogenase / enoyl-CoA hydratase / 3-hydroxybutyryl-CoA epimerase: fadJ; 3-hydroxyacyl-CoA dehydrogenase / enoyl-CoA hydratase / 3-hydroxybutyryl-CoA epimerase / enoyl-CoA isomerase: fadB.
Step 12: 3-Oxododecanoyl-CoA <=> Decanoyl-CoA + Acetyl-CoA. Decanoyl-CoA + Acetyl-CoA <=> CoA + 3-Oxododecanoyl-CoA (R04742, EC 2.3.1.16). Catalysed by acetyl-CoA acyltransferase: fadA, fadI.
Step 13: Decanoyl-CoA => trans-Dec-2-enoyl-CoA. Decanoyl-CoA + FAD <=> trans-Dec-2-enoyl-CoA + FADH2 (R04754, EC 1.3.8.7, 1.3.99.-). Catalysed by acyl-CoA dehydrogenase: FM038_018280; acyl-CoA dehydrogenase: fadE, FM038_011240, FM038_016430.
Step 14: trans-Dec-2-enoyl-CoA <=> (S)-Hydroxydecanoyl-CoA. (S)-Hydroxydecanoyl-CoA <=> trans-Dec-2-enoyl-CoA + H2O (R04744, EC 4.2.1.17). Catalysed by 3-hydroxyacyl-CoA dehydrogenase / enoyl-CoA hydratase / 3-hydroxybutyryl-CoA epimerase: fadJ; 3-hydroxyacyl-CoA dehydrogenase / enoyl-CoA hydratase / 3-hydroxybutyryl-CoA epimerase / enoyl-CoA isomerase: fadB.
Step 15: (S)-Hydroxydecanoyl-CoA <=> 3-Oxodecanoyl-CoA. Reaction R04743. No gene is listed for this step.
Step 16: 3-Oxodecanoyl-CoA <=> Octanoyl-CoA + Acetyl-CoA. Octanoyl-CoA + Acetyl-CoA <=> CoA + 3-Oxodecanoyl-CoA (R03778, EC 2.3.1.16). Catalysed by acetyl-CoA acyltransferase: fadA, fadI.
Step 17: Octanoyl-CoA => trans-Oct-2-enoyl-CoA. Octanoyl-CoA + FAD <=> trans-Oct-2-enoyl-CoA + FADH2 (R03777, EC 1.3.8.7, 1.3.99.-). Catalysed by acyl-CoA dehydrogenase: FM038_018280; acyl-CoA dehydrogenase: fadE, FM038_011240, FM038_016430.
Step 18: trans-Oct-2-enoyl-CoA <=> (S)-3-Hydroxyoctanoyl-CoA. (S)-3-Hydroxyoctanoyl-CoA <=> trans-Oct-2-enoyl-CoA + H2O (R04746, EC 4.2.1.17). Catalysed by 3-hydroxyacyl-CoA dehydrogenase / enoyl-CoA hydratase / 3-hydroxybutyryl-CoA epimerase: fadJ; 3-hydroxyacyl-CoA dehydrogenase / enoyl-CoA hydratase / 3-hydroxybutyryl-CoA epimerase / enoyl-CoA isomerase: fadB.
Step 19: (S)-3-Hydroxyoctanoyl-CoA <=> 3-Oxooctanoyl-CoA. (S)-3-Hydroxyoctanoyl-CoA + NAD+ <=> 3-Oxooctanoyl-CoA + NADH + H+ (R04745, EC 1.1.1.35). Catalysed by 3-hydroxyacyl-CoA dehydrogenase / enoyl-CoA hydratase / 3-hydroxybutyryl-CoA epimerase: fadJ; 3-hydroxyacyl-CoA dehydrogenase / enoyl-CoA hydratase / 3-hydroxybutyryl-CoA epimerase / enoyl-CoA isomerase: fadB.
Step 20: 3-Oxooctanoyl-CoA <=> Hexanoyl-CoA + Acetyl-CoA. Hexanoyl-CoA + Acetyl-CoA <=> CoA + 3-Oxooctanoyl-CoA (R04747, EC 2.3.1.16). Catalysed by acetyl-CoA acyltransferase: fadA, fadI.
Step 21: Hexanoyl-CoA => trans-Hex-2-enoyl-CoA. Hexanoyl-CoA + FAD <=> trans-Hex-2-enoyl-CoA + FADH2 (R04751, EC 1.3.8.7, 1.3.99.-). Catalysed by acyl-CoA dehydrogenase: FM038_018280; acyl-CoA dehydrogenase: fadE, FM038_011240, FM038_016430.
Step 22: trans-Hex-2-enoyl-CoA <=> (S)-Hydroxyhexanoyl-CoA. (S)-Hydroxyhexanoyl-CoA <=> trans-Hex-2-enoyl-CoA + H2O (R04749, EC 4.2.1.17). Catalysed by 3-hydroxyacyl-CoA dehydrogenase / enoyl-CoA hydratase / 3-hydroxybutyryl-CoA epimerase: fadJ; 3-hydroxyacyl-CoA dehydrogenase / enoyl-CoA hydratase / 3-hydroxybutyryl-CoA epimerase / enoyl-CoA isomerase: fadB.
Step 23: (S)-Hydroxyhexanoyl-CoA <=> 3-Oxohexanoyl-CoA. (S)-Hydroxyhexanoyl-CoA + NAD+ <=> 3-Oxohexanoyl-CoA + NADH + H+ (R04748, EC 1.1.1.35). Catalysed by 3-hydroxyacyl-CoA dehydrogenase / enoyl-CoA hydratase / 3-hydroxybutyryl-CoA epimerase: fadJ; 3-hydroxyacyl-CoA dehydrogenase / enoyl-CoA hydratase / 3-hydroxybutyryl-CoA epimerase / enoyl-CoA isomerase: fadB.
Step 24: 3-Oxohexanoyl-CoA <=> Butanoyl-CoA + Acetyl-CoA. Acetyl-CoA + Butanoyl-CoA <=> CoA + 3-Oxohexanoyl-CoA (R01177, EC 2.3.1.16, 2.3.1.9). Catalysed by acetyl-CoA C-acetyltransferase: FM038_006915; acetyl-CoA acyltransferase: fadA, fadI.
Step 25: Butanoyl-CoA => Crotonoyl-CoA. Butanoyl-CoA + FAD <=> FADH2 + Crotonoyl-CoA (R01175, EC 1.3.8.7, 1.3.99.-). Catalysed by acyl-CoA dehydrogenase: FM038_018280; acyl-CoA dehydrogenase: fadE, FM038_011240, FM038_016430.
Step 26: Crotonoyl-CoA <=> (S)-3-Hydroxybutanoyl-CoA. (S)-3-Hydroxybutanoyl-CoA <=> Crotonoyl-CoA + H2O (R03026, EC 4.2.1.17). Catalysed by 3-hydroxyacyl-CoA dehydrogenase / enoyl-CoA hydratase / 3-hydroxybutyryl-CoA epimerase: fadJ; 3-hydroxyacyl-CoA dehydrogenase / enoyl-CoA hydratase / 3-hydroxybutyryl-CoA epimerase / enoyl-CoA isomerase: fadB.
Step 27: (S)-3-Hydroxybutanoyl-CoA <=> Acetoacetyl-CoA. (S)-3-Hydroxybutanoyl-CoA + NAD+ <=> Acetoacetyl-CoA + NADH + H+ (R01975, EC 1.1.1.35). Catalysed by 3-hydroxyacyl-CoA dehydrogenase / enoyl-CoA hydratase / 3-hydroxybutyryl-CoA epimerase: fadJ; 3-hydroxyacyl-CoA dehydrogenase / enoyl-CoA hydratase / 3-hydroxybutyryl-CoA epimerase / enoyl-CoA isomerase: fadB.
Step 28: Acetoacetyl-CoA <=> Acetyl-CoA. 2 Acetyl-CoA <=> CoA + Acetoacetyl-CoA (R00238, EC 2.3.1.16, 2.3.1.9). Catalysed by acetyl-CoA C-acetyltransferase: FM038_006915; acetyl-CoA acyltransferase: fadA, fadI.

Further reactions:
* Hexadecanoic acid <=> Palmitoyl-CoA. ATP + Hexadecanoic acid + CoA <=> AMP + Palmitoyl-CoA + Diphosphate (R01280, EC 6.2.1.3). Catalysed by long-chain-fatty-acid---CoA ligase: FM038_008635, fadD (FM038_010525), FM038_010715, FM038_020000, FM038_023580, FM038_024845.
* (S)-3-Hydroxybutanoyl-CoA <=> (R)-3-Hydroxybutanoyl-CoA (R03276, EC 5.1.2.3). Catalysed by 3-hydroxyacyl-CoA dehydrogenase / enoyl-CoA hydratase / 3-hydroxybutyryl-CoA epimerase: fadJ; 3-hydroxyacyl-CoA dehydrogenase / enoyl-CoA hydratase / 3-hydroxybutyryl-CoA epimerase / enoyl-CoA isomerase: fadB.
* Glutaryl-CoA => Crotonoyl-CoA. Glutaryl-CoA + FAD <=> FADH2 + Crotonoyl-CoA + CO2 (R02487, EC 1.3.8.6). Catalysed by glutaryl-CoA dehydrogenase: FM038_004940.
* cis,cis-3,6-Dodecadienoyl-CoA <=> trans,cis-Lauro-2,6-dienoyl-CoA (R04756, EC 5.3.3.8). Catalysed by 3-hydroxyacyl-CoA dehydrogenase / enoyl-CoA hydratase / 3-hydroxybutyryl-CoA epimerase / enoyl-CoA isomerase: fadB.
* Primary alcohol <=> Aldehyde. Primary alcohol + NAD+ <=> Aldehyde + NADH + H+ (R00623, EC 1.1.1.1). Catalysed by S-(hydroxymethyl)glutathione dehydrogenase / alcohol dehydrogenase: FM038_005890; acetaldehyde dehydrogenase / alcohol dehydrogenase: adhE (FM038_012775); alcohol dehydrogenase: yiaY (FM038_006540), FM038_023195.
* Fatty acid => omega-Hydroxy fatty acid. Fatty acid + Oxygen + 2 Reduced rubredoxin + 2 H+ <=> omega-Hydroxy fatty acid + 2 Oxidized rubredoxin + H2O (R01347, EC 1.14.15.3). Catalysed by alkane 1-monooxygenase: FM038_020345.
* Reduced rubredoxin + Alkane => Primary alcohol + Oxidized rubredoxin. Alkane + 2 Reduced rubredoxin + Oxygen + 2 H+ <=> 2 Oxidized rubredoxin + Primary alcohol + H2O (R02281, EC 1.14.15.3). Catalysed by alkane 1-monooxygenase: FM038_020345.

The pathway described above: Fatty acid degradation - Shewanella eurypsychrophilus
KEGG pathway seur00071
Class: Metabolism > Lipid metabolism

Modules complete in this genome:
* beta-Oxidation, acyl-CoA synthesis (M00086)
* beta-Oxidation (M00087)
